Organism: Helicobacter acinonychis str. Sheeba. Proteins placed by automatic annotation (unreviewed entries).

Sub-pathway: CO(2) and NH(3) from urea (urease route)
Step 1 of 1: urease (EC 3.5.1.5). Genes: ureC (Hac_1533, Q17VS6), ureAB (Hac_0448, Q17YJ7), ureC (Hac_0447, Q17YJ8)
  urea + 2 H2O + H(+) = hydrogencarbonate + 2 NH4(+) [RHEA:20557]

Pathway: urea degradation (nitrogen metabolism) in Helicobacter acinonychis str. Sheeba.
